1-deoxy-D-xylulose 5-phosphate biosynthesis in Fermentimonas caenicola

Class: Metabolic intermediate biosynthesis. Proteins placed by automatic annotation (unreviewed entries).

Sub-pathway: 1-deoxy-D-xylulose 5-phosphate from D-glyceraldehyde 3-phosphate and pyruvate
Step 1 of 1: 1-deoxy-D-xylulose-5-phosphate synthase (EC 2.2.1.7). Genes: dxs (ING2E5B_1127, A0A098BYY7)
  D-glyceraldehyde 3-phosphate + pyruvate + H(+) = 1-deoxy-D-xylulose 5-phosphate + CO2 [RHEA:12605]
